UMP biosynthesis via de novo pathway in Paramixta manurensis

Class: Pyrimidine metabolism. Proteins placed by automatic annotation (unreviewed entries).

Sub-pathway: (S)-dihydroorotate from bicarbonate
Step 1 of 3: carbamoyl-phosphate synthase (glutamine-hydrolyzing) (EC 6.3.5.5); glutaminase (EC 3.5.1.2). Genes: carA (PMPD1_0813, A0A6M8U573)
  hydrogencarbonate + L-glutamine + 2 ATP + H2O = carbamoyl phosphate + L-glutamate + 2 ADP + phosphate + 2 H(+) [RHEA:18633]
  L-glutamine + H2O = L-glutamate + NH4(+) [RHEA:15889]
Step 1 of 3: carbamoyl-phosphate synthase (glutamine-hydrolyzing) (EC 6.3.5.5); carbamoyl-phosphate synthase (ammonia) (EC 6.3.4.16). Genes: carB (PMPD1_0814, A0A6M8U531)
  hydrogencarbonate + L-glutamine + 2 ATP + H2O = carbamoyl phosphate + L-glutamate + 2 ADP + phosphate + 2 H(+) [RHEA:18633]
  hydrogencarbonate + NH4(+) + 2 ATP = carbamoyl phosphate + 2 ADP + phosphate + 2 H(+) [RHEA:18029]
Step 2 of 3: aspartate carbamoyltransferase (EC 2.1.3.2). Genes: pyrB (PMPD1_0546, A0A6M8U9J8)
  carbamoyl phosphate + L-aspartate = N-carbamoyl-L-aspartate + phosphate + H(+) [RHEA:20013]
Step 3 of 3: dihydroorotase (EC 3.5.2.3). Genes: pyrC (PMPD1_1796, A0A6M8U7N8)
  (S)-dihydroorotate + H2O = N-carbamoyl-L-aspartate + H(+) [RHEA:24296]

Sub-pathway: orotate from (S)-dihydroorotate (quinone route)
Step 1 of 1: dihydroorotate dehydrogenase (quinone) (EC 1.3.5.2). Genes: pyrD (PMPD1_1681, A0A6M8UII3)
  (S)-dihydroorotate + a quinone = orotate + a quinol [RHEA:30187]

Sub-pathway: UMP from orotate
Step 1 of 2: orotate phosphoribosyltransferase (EC 2.4.2.10). Genes: pyrE (PMPD1_4165, A0A6M8UGQ8)
  orotidine 5'-phosphate + diphosphate = orotate + 5-phospho-alpha-D-ribose 1-diphosphate [RHEA:10380]
Step 2 of 2: orotidine-5'-phosphate decarboxylase (EC 4.1.1.23). Genes: pyrF (PMPD1_2330, A0A6M8UCG8)
  orotidine 5'-phosphate + H(+) = UMP + CO2 [RHEA:11596]
